AGORA2 Clostridium baratii ERR1022470: Reactions with no subsystem
Organism: Clostridium baratii ERR1022470
7 reactions and 7 genes.

reaction | equation | compartment | EC | gene rule | PMID
ATPS4: ATP synthase (four protons for one ATP) | ADP [cytosol] + 4 H+ [extracellular space] + phosphate [cytosol] → ATP [cytosol] + H2O [cytosol] + 3 H+ [cytosol] | several | 3.6.3.14 | unknown gene and ERR1022470.contigs.RAST.CDS.260 and unknown gene and ERR1022470.contigs.RAST.CDS.258 and unknown gene and ERR1022470.contigs.RAST.CDS.262 and ERR1022470.contigs.RAST.CDS.261 and ERR1022470.contigs.RAST.CDS.259 and unknown gene | -
CYTBD: cytochrome oxidase bd (ubiquinol-8: 2 protons) | 2 H+ [cytosol] + 0.5 O2 [cytosol] + Ubiquinol-8 [cytosol] → H2O [cytosol] + 2 H+ [extracellular space] + Ubiquinone-8 [cytosol] | several | 1.10.3.14 | unknown genes and ERR1022470.contigs.RAST.CDS.1052 | -
HYD4: hydrogen:ferredoxin oxidoreductase | Reduced ferredoxin → Oxidized ferredoxin + Hydrogen | cytosol | 1.12.7.2 | - | -
NO3R1: Nitrate reductase (Ubiquinol-8) | 2 H+ [cytosol] + Nitrate [cytosol] + Ubiquinol-8 [cytosol] → H2O [cytosol] + 2 H+ [extracellular space] + Nitrite [cytosol] + Ubiquinone-8 [cytosol] | several | 1.7.99.4 | ERR1022470.contigs.RAST.CDS.2070 | -
NTRIR2x: nitrite Reductase (NADH) | 5 H+ + 3 NADH + Nitrite → 2 H2O + 3 NAD+ + Ammonium | cytosol | 1.7.1.15 | unknown genes and ERR1022470.contigs.RAST.CDS.2070 | -
NO3R2: Nitrate reductase (Menaquinol-8) | 2 H+ [cytosol] + Menaquinol 8 [cytosol] + Nitrate [cytosol] → H2O [cytosol] + 2 H+ [extracellular space] + Menaquinone 8 [cytosol] + Nitrite [cytosol] | several | 1.7.99.4 | ERR1022470.contigs.RAST.CDS.2070 | -
bio1 | 0.0030965 10-Formyltetrahydrofolate + 0.0030965 2-Demethylmenaquinone 8 + 0.0030965 5-Methyltetrahydrofolate + 0.0030965 acyl carrier protein + 0.025011 Peptidoglycan polymer (n subunits) + 0.0030965 Adenosylcobalamin + 0.42793 L-alanine + 0.0030965 S-Adenosyl-L-methionine + 0.2467 L-arginine + 0.20083 L-asparagine + 0.20083 L-aspartate + 40.1102 ATP + 0.0030965 calcium(2+) + 0.0030965 Chloride + 0.010648 cardiolipin (tetraoctadecanoyl, n-C18:0) + 0.010648 cardiolipin (14-methyl-hexadecanoyl, anteiso-C17) + 0.010648 cardiolipin (15-methyl-hexadecanoyl, iso-C17) + 0.0030965 CoA + 0.0030965 Co2+ + 0.084104 CTP + 0.0030965 Cu2+ + 0.076147 L-cysteine + 0.023088 dATP + 0.0089611 dCTP + 0.0089611 dGTP + DNA replication + 0.023088 dTTP + 0.0030965 FAD + 0.0030965 Fe2+ + 0.0030965 Fe3+ + 0.21909 L-glutamine + 0.21909 L-glutamate + 0.50987 Glycine + 0.001806 glycerol teichoic acid (n=45), linked, unsubstituted + 0.001806 glycerol teichoic acid (n=45), linked, D-ala substituted + 0.001806 glycerol teichoic acid (n=45), linked, glucose substituted + 0.0030965 Reduced glutathione + 0.13541 GTP + 35.5403 H2O + 0.079264 L-histidine + 0.2418 L-isoleucine + 0.0030965 potassium + 0.37539 L-leucine + 0.28544 L-lysine + 0.1278 L-methionine + 0.0030965 magnesium + 0.0030965 Mn2+ + 0.0030965 Menaquinone 8 + 0.0030965 NAD+ + 0.0030965 NADP+ + 0.010648 phosphatidylethanolamine (dioctadecanoyl, n-C18:0) + 0.010648 Phosphatidylethanolamine (14-methyl-hexadecanoyl, anteiso-C17) + 0.010648 Phosphatidylethanolamine (15-methyl-hexadecanoyl, iso-C17) + 0.010648 Phosphatidylglycerol (dioctadecanoyl, n-C18:0) + 0.010648 Phosphatidylglycerol (14-methyl-hexadecanoyl, anteiso-C17) + 0.010648 Phosphatidylglycerol (15-methyl-hexadecanoyl, iso-C17) + 0.15452 L-phenylalanine + 0.0030965 Protoheme + 0.18435 L-proline + Protein biosynthesis + 0.0030965 Putrescine + 0.0030965 Pyridoxal 5-phosphate + 0.0030965 Ubiquinone-8 + 0.0030965 Riboflavin + RNA transcription + 0.17946 L-serine + 0.0030965 Siroheme + 0.0030965 sulfate + 0.0030965 Spermidine + 0.001885 minor teichoic acid (acetylgalactosamine glucose phosphate, n=30) + 0.0030965 5,6,7,8-Tetrahydrofolate + 0.0030965 Thiamine diphosphate + 0.21107 L-threonine + 0.047202 L-tryptophan + 0.12068 L-tyrosine + 0.025011 Undecaprenyl diphosphate + 0.090832 UTP + 0.35223 L-valine + 0.0030965 Zinc → 0.025011 Peptidoglycan polymer (n-1 subunits) + 40 ADP + 0.0030965 apoprotein + Produced biomass + 0.0030965 Cobinamide + 0.0030965 5,6-Dimethylbenzimidazole + 40 H+ + 39.9969 phosphate + 0.48462 Diphosphate | cytosol | - | - | -

Genes: ERR1022470.contigs.RAST.CDS.260, ERR1022470.contigs.RAST.CDS.258, ERR1022470.contigs.RAST.CDS.262, ERR1022470.contigs.RAST.CDS.261, ERR1022470.contigs.RAST.CDS.259, ERR1022470.contigs.RAST.CDS.1052, ERR1022470.contigs.RAST.CDS.2070